Organism: Shewanella livingstonensis. Proteins placed by automatic annotation (unreviewed entries).

Other members. Genes: efp (A6BLT4), efp (EGC82_12035, A0A3G8LVA2)

Pathway: polypeptide chain elongation (protein biosynthesis) in Shewanella livingstonensis.
